Sphingolipid metabolism

Organism: Lactuca sativa
Source: Plant Reactome R-LSA-1119325; GO: sphingolipid metabolic process (GO:0006665)

Inferred computationally, by protein orthology, from the curated rice pathway; names of forms and residue numbers follow that pathway's proteins.

Part of: Fatty acid and lipid metabolism

Steps, following the curated links (steps without a link are placed after those that make their inputs):

(1) Formation of 3-ketosphinganine
L-Ser [cytosol] + PALM-CoA [cytosol] → 3-ketosphinganine [endoplasmic reticulum membrane] + CO2 [cytosol] + CoA-SH [cytosol]
Catalyst: SPT [endoplasmic reticulum membrane], serine C-palmitoyltransferase activity (EC 2.3.1.50)
Where:
  L-Ser = L-serine zwitterion
  PALM-CoA = palmitoyl-CoA(4-)
  3-ketosphinganine = 3-dehydrosphinganine
  CoA-SH = coenzyme A(4-)
  SPT = any of gene-LSAT_5X10500, Homologues of SPT
  Homologues of SPT = any of gene-LSAT_8X62240, gene-LSAT_5X96860

(2) Formation of sphinganine
3-ketosphinganine [endoplasmic reticulum membrane] + NADPH [cytosol] → SPA [endoplasmic reticulum membrane] + NADP+ [cytosol]
Catalyst: Homologues of KDSR [endoplasmic reticulum membrane], 3-dehydrosphinganine reductase activity (EC 1.1.1.102)
Where:
  SPA = sphinganine
  Homologues of KDSR = any of gene-LSAT_4X32481, gene-LSAT_1X50180

(3) Formation of SPAP
SPA [endoplasmic reticulum membrane] + ATP [cytosol] → ADP [cytosol] + SPAP [cytosol]
Catalyst: Homologues of SphK [cytosol], sphingosine kinase activity (EC 2.7.1.91)
Where:
  SPAP = sphinganine 1-phosphate(1-)
  Homologues of SphK = any of gene-LSAT_4X57180, gene-LSAT_1X126440
Next: step 4

(4) Formation of phosphoethanolamine
SPAP → HXAL + PETA
Takes place in: cytosol
Catalyst: gene-LSAT_8X147520 [endoplasmic reticulum membrane], sphinganine-1-phosphate aldolase activity (EC 4.1.2.27)
Where:
  HXAL = hexadecanal
  PETA = O-phosphoethanolamine

(5) Formation of dihydroceramide
SPA [endoplasmic reticulum membrane] + LCFA-CoA [cytosol] → DHCE [endoplasmic reticulum membrane] + CoA-SH [cytosol]
Catalyst: SAT [endoplasmic reticulum membrane], sphingosine N-acyltransferase activity (EC 2.3.1.24)
Where:
  LCFA-CoA = long-chain fatty acyl-CoA
  DHCE = dihydroceramide
  SAT = any of gene-LSAT_9X109860, Homologues of SAT
  Homologues of SAT = any of gene-LSAT_4X21140, gene-LSAT_4X21080, gene-LSAT_3X105401, gene-LSAT_8X37620
Next: step 7, step 6

(6) Formation of phytoceramide
O2 [cytosol] + DHCE [endoplasmic reticulum membrane] + NADPH [cytosol] → phytoceramide [endoplasmic reticulum membrane] + H2O + NADP+ [cytosol]
Catalyst: FAH [endoplasmic reticulum membrane], fatty acid 2-hydroxylase activity
Where:
  FAH = any of gene-LSAT_9X42701, gene-LSAT_8X52920, gene-LSAT_7X31501

(7) Formation of CERA
DHCE [endoplasmic reticulum membrane] + O2 [cytosol] + NADPH [cytosol] → CERA [endoplasmic reticulum membrane] + H2O + NADP+ [cytosol]
Catalyst: gene-LSAT_1X126041 [endoplasmic reticulum membrane], sphingolipid delta-4 desaturase activity (EC 1.14.19.17)
Where:
  CERA = N-acylsphingoid

Genes (17): gene-LSAT_1X126041, gene-LSAT_1X126440, gene-LSAT_1X50180, gene-LSAT_3X105401, gene-LSAT_4X21080, gene-LSAT_4X21140, gene-LSAT_4X32481, gene-LSAT_4X57180, gene-LSAT_5X10500, gene-LSAT_5X96860, gene-LSAT_7X31501, gene-LSAT_8X147520, gene-LSAT_8X37620, gene-LSAT_8X52920, gene-LSAT_8X62240, gene-LSAT_9X109860, gene-LSAT_9X42701